# T cell receptor signaling pathway - Panthera uncia (snow leopard)
KEGG pathway puc04660
Organism: Panthera uncia (snow leopard) (Eukaryotes > Animals > Mammals > Carnivora)
Genes are placed on KEGG's reference pathway by orthology. The organism may not use every step.
Class: Organismal Systems > Immune system

Activation of T lymphocytes is a key event for an efficient response of the immune system. It requires the involvement of the T-cell receptor (TCR) as well as costimulatory molecules such as CD28. Engagement of these receptors through the interaction with a foreign antigen associated with major histocompatibility complex molecules and CD28 counter-receptors B7.1/B7.2, respectively, results in a series of signaling cascades. These cascades comprise an array of protein-tyrosine kinases, phosphatases, GTP-binding proteins and adaptor proteins that regulate generic and specialised functions, leading to T-cell proliferation, cytokine production and differentiation into effector cells.

## Interactions and regulation (reference wiring, genes placed by orthology)
PTPRC activates LCK and FYN by dephosphorylation.
FYN activates LCK and 125936943 [ZAP70] by phosphorylation.
LCK activates 125936943 [ZAP70] by phosphorylation.
125936943 [ZAP70] binds CD247 and DLG1.
125936943 [ZAP70] activates MAPK12 group (MAPK12, MAPK11, MAPK13, MAPK14), LAT and LCP2 by phosphorylation.
CD247 binds FYN (phosphorylation).
DLG1 binds MAPK12 group.
MAPK12 group indirectly activates NFATC2/NFATC1/NFATC3.
NFATC2/NFATC1/NFATC3 induces expression of IL2, IL4, IL5, 125916760 [IL10]/125916763 [IL10], IFNG, CSF2, TNF and CDK4.
LAT binds GRAP2.
GRAP2 binds LCP2.
CD8A/CD8B/125917982 [CD4] binds LCK.
125909427 [CD3E] binds FYN (phosphorylation).
CBLB inhibits LCK and FYN by ubiquitination.
CBLB inhibits 125936943 [ZAP70] by ubiquitination.
NCK1/NCK2 binds LCP2.
NCK1/NCK2 activates PAK1 group (PAK1, PAK2, PAK3, PAK4, PAK5, PAK6) by phosphorylation.
GRB2 binds LAT.
GRB2 activates SOS2/125917913 [SOS]/125917917 [SOS].
SOS2/125917913 [SOS]/125917917 [SOS] activates RASGRP1.
RASGRP1 activates HRAS/KRAS/NRAS.
HRAS/KRAS/NRAS acts indirectly on FOS/JUN.
HRAS/KRAS/NRAS activates RAF1.
RAF1 activates MAP2K1/125918032 [MAP2K2]/125918034 [MAP2K2] by phosphorylation.
MAP2K1/125918032 [MAP2K2]/125918034 [MAP2K2] activates MAPK1/MAPK3 by phosphorylation.
MAPK1/MAPK3 activates FOS/JUN by phosphorylation.
FOS/JUN induces expression of IL2, IL4, IL5, 125916760 [IL10]/125916763 [IL10], IFNG, CSF2, TNF and CDK4.
ITK/TEC binds LCP2.
ITK/TEC activates VAV3/VAV2/VAV1 and PLCG1 by phosphorylation.
VAV3/VAV2/VAV1 binds LCP2.
VAV3/VAV2/VAV1 activates CDC42/RHOA/125928145 [CDC42].
PLCG1 binds LCP2 and LAT.
PLCG1 is linked to PRKCQ and RASGRP1 via Diacylglycerol.
PLCG1 activates D-myo-Inositol 1,4,5-trisphosphate.
PRKCQ activates MAP3K7.
PRKCQ activates CARD11 by phosphorylation.
MAP3K7 activates IKBKB by phosphorylation.
IKBKB phosphorylates NFKBIB group (NFKBIB, NFKBIA, NFKBIE, 125911398 [NFKBIB]).
NFKBIB group dissociates from NFKB1/RELA.
NFKB1/RELA induces expression of IL2, IL4, IL5, 125916760 [IL10]/125916763 [IL10], IFNG, CSF2, TNF and CDK4.
Calcium cation activates PPP3CA group (PPP3CA, PPP3CC, PPP3CB, PPP3R2, PPP3R1).
PPP3CA group activates NFATC2/NFATC1/NFATC3 by dephosphorylation.
PTPN11 group (PTPN11, 125918213 [PTPN6], 125918219 [PTPN6], 125913251 [PTPN11]) binds PDCD1 and CTLA4.
PTPN11 group inhibits 125936943 [ZAP70], CD247 and PIK3CD group (PIK3CD, PIK3CB, PIK3CA, PIK3R3, PIK3R2, PIK3R1) by dephosphorylation.
PDCD1 activates PPP2CB group (PPP2CB, PPP2CA, PPP2R1B, PPP2R1A, PPP2R2A, PPP2R2C, PPP2R2D, PPP2R2B, PPP2R3C, PPP2R3A, PPP2R3B, PPP2R5C, PPP2R5E, PPP2R5A, PPP2R5B, 125917447 [PPP2R5], 125918432 [PPP2R5]).
PPP2CB group inhibits AKT1/AKT2/AKT3 by dephosphorylation.
AKT1/AKT2/AKT3 inhibits GSK3B by phosphorylation.
AKT1/AKT2/AKT3 activates MAP3K8 by phosphorylation.
MAP3K8 activates MAP3K14 by phosphorylation.
MAP3K14 activates the complex of IKBKB + IKBKG + CHUK by phosphorylation.
GSK3B inhibits NFATC2/NFATC1/NFATC3 by phosphorylation.
PIK3CD group is linked to AKT1/AKT2/AKT3 via Phosphatidylinositol-3,4,5-trisphosphate.
PIK3CD group is linked to PDPK1 (relation type not given).
PDPK1 activates AKT1/AKT2/AKT3 by phosphorylation.
BCL10 binds MAP3K7.
The complex of MALT1 + BCL10 + CARD11 activates IKBKG by ubiquitination.
MAP2K7 activates MAP3K7 and MAPK8 group (MAPK8, MAPK9, 125916877 [JNK], 125917114 [JNK]) by phosphorylation.
MAPK8 group activates FOS/JUN by phosphorylation.
ICOS activates CD40LG and PIK3CD group.
CD28 activates GRB2 and PIK3CD group.

## Genes
AKT1 (125909102): RAC-alpha serine/threonine-protein kinase [K04456; EC 2.7.11.1]
PPP2R5C (125909154): serine/threonine-protein phosphatase 2A 56 kDa regulatory subunit gamma isoform isoform X1 [K11584]
FOS (125909334): protein c-Fos [K04379]
125909383: T-cell surface glycoprotein CD3 gamma chain [K06452]
125909406: T-cell surface glycoprotein CD3 delta chain [K06450]
125909427: T-cell surface glycoprotein CD3 epsilon chain [K06451]
SOS2 (125909520): son of sevenless [K03099]
NFKBIA (125909567): NF-kappa-B inhibitor alpha [K04734]
PPP2R3C (125909573): serine/threonine-protein phosphatase 2A regulatory subunit B'' subunit gamma isoform X1 [K11583]
RASGRP1 (125909827): RAS guanyl-releasing protein 1 [K04350]
PAK6 (125909855): serine/threonine-protein kinase PAK 6 [K05735; EC 2.7.11.1]
PPP2R1B (125909965): serine/threonine-protein phosphatase 2A 65 kDa regulatory subunit A beta isoform isoform X1 [K03456]
MAP2K1 (125910082): dual specificity mitogen-activated protein kinase kinase 1 [K04368; EC 2.7.12.2]
PPP2R5E (125910302): serine/threonine-protein phosphatase 2A 56 kDa regulatory subunit epsilon isoform [K11584]
PDCD1 (125910969): programmed cell death protein 1 [K06744]
ICOS (125911282): inducible T-cell costimulator isoform X1 [K06713]
CTLA4 (125911283): cytotoxic T-lymphocyte protein 4 isoform X1 [K06538]
CD28 (125911284): T-cell-specific surface glycoprotein CD28 [K06470]
125911398: LOW QUALITY PROTEIN: NF-kappa-B inhibitor beta-like [K02581]
RELA (125912163): transcription factor p65 [K04735]
NRAS (125912218): GTPase NRas [K07828]
VAV3 (125912322): guanine nucleotide exchange factor VAV [K05730]
JUN (125912547): transcription factor Jun [K04448]
LCK (125912825): tyrosine-protein kinase Lck [K05856; EC 2.7.10.2]
CDC42 (125912993): cell division control protein 42 homolog isoform X1 [K04393]
PIK3CD (125913143): LOW QUALITY PROTEIN: phosphatidylinositol 4,5-bisphosphate 3-kinase catalytic subunit delta isoform [K00922; EC 2.7.1.153]
125913251: tyrosine-protein phosphatase non-receptor type 11-like [K07293; EC 3.1.3.48]
BCL10 (125913387): B-cell CLL/lymphoma 10 [K07368]
PIK3R3 (125913493): phosphatidylinositol 3-kinase regulatory subunit gamma isoform X1 [K02649]
PTPN11 (125914556): tyrosine-protein phosphatase non-receptor type 11 [K07293; EC 3.1.3.48]
MALT1 (125914725): mucosa-associated lymphoid tissue lymphoma translocation protein 1 [K07369; EC 3.4.22.-]
NFATC1 (125914768): nuclear factor of activated T-cells, cytoplasmic 1 isoform X1 [K04446]
MAPK1 (125914884): mitogen-activated protein kinase 1 isoform X1 [K04371; EC 2.7.11.24]
PAK4 (125915456): serine/threonine-protein kinase PAK 4 isoform X1 [K05734; EC 2.7.11.1]
NFKBIB (125915462): NF-kappa-B inhibitor beta isoform X1 [K02581]
PPP2R1A (125915504): serine/threonine-protein phosphatase 2A 65 kDa regulatory subunit A alpha isoform [K03456]
AKT2 (125915806): RAC-beta serine/threonine-protein kinase isoform X1 [K04456; EC 2.7.11.1]
NFATC3 (125916650): nuclear factor of activated T-cells, cytoplasmic 3 [K17333]
125916760: interleukin-10 isoform X1 [K05443]
125916763: interleukin-10 isoform X1 [K05443]
125916877: mitogen-activated protein kinase 10-like [K04440; EC 2.7.11.24]
125917114: mitogen-activated protein kinase 10 [K04440; EC 2.7.11.24]
125917447: serine/threonine-protein phosphatase 2A 56 kDa regulatory subunit delta isoform [K11584]
125917913: son of sevenless [K03099]
125917917: son of sevenless [K03099]
125917982: T-cell surface glycoprotein CD4-like [K06454]
125918032: dual specificity mitogen-activated protein kinase kinase 2 [K04369; EC 2.7.12.2]
125918034: dual specificity mitogen-activated protein kinase kinase 2 [K04369; EC 2.7.12.2]
125918213: tyrosine-protein phosphatase non-receptor type 6 [K05697; EC 3.1.3.48]
125918219: tyrosine-protein phosphatase non-receptor type 6 [K05697; EC 3.1.3.48]
125918432: serine/threonine-protein phosphatase 2A 56 kDa regulatory subunit delta isoform [K11584]
MAP3K8 (125918661): mitogen-activated protein kinase kinase kinase 8 [K04415; EC 2.7.11.25]
KRAS (125918906): GTPase KRas isoform X1 [K07827]
CDK4 (125919257): cyclin-dependent kinase 4 isoform X1 [K02089; EC 2.7.11.22]
IFNG (125919316): interferon gamma [K04687]
MAPK12 (125919741): mitogen-activated protein kinase 12 [K04441; EC 2.7.11.24]
MAPK11 (125919935): mitogen-activated protein kinase 11 [K04441; EC 2.7.11.24]
PRKCQ (125919960): protein kinase C theta type isoform X1 [K18052; EC 2.7.11.13]
GRAP2 (125920359): GRB2-related adaptor protein 2 [K07366]
CBLB (125920912): E3 ubiquitin-protein ligase CBL-B isoform X1 [K22517; EC 2.3.2.27]
DLG1 (125921053): disks large homolog 1 isoform X1 [K12076]
PIK3CB (125921289): phosphatidylinositol 4,5-bisphosphate 3-kinase catalytic subunit beta isoform isoform X1 [K00922; EC 2.7.1.153]
NCK1 (125921305): NCK adaptor protein 1 [K07365]
PPP2R3A (125921315): serine/threonine-protein phosphatase 2A regulatory subunit B'' subunit alpha isoform X1 [K11583]
GSK3B (125921776): glycogen synthase kinase-3 beta isoform X1 [K03083; EC 2.7.11.26]
PAK2 (125921804): serine/threonine-protein kinase PAK 2 [K04410; EC 2.7.11.1]
PIK3CA (125921850): phosphatidylinositol 4,5-bisphosphate 3-kinase catalytic subunit alpha isoform [K00922; EC 2.7.1.153]
PPP3CA (125922973): protein phosphatase 3 catalytic subunit alpha [K04348; EC 3.1.3.16]
VAV2 (125922995): guanine nucleotide exchange factor VAV [K05730]
IL2 (125923086): interleukin-2 [K05429]
IKBKB (125923306): inhibitor of nuclear factor kappa-B kinase subunit beta isoform X1 [K07209; EC 2.7.11.10]
PPP3CC (125923333): serine/threonine-protein phosphatase 2B catalytic subunit gamma isoform isoform X1 [K04348; EC 3.1.3.16]
PPP2R2A (125923363): serine/threonine-protein phosphatase 2A 55 kDa regulatory subunit B alpha isoform isoform X1 [K04354]
PPP2CB (125923391): serine/threonine-protein phosphatase 2A catalytic subunit beta isoform [K04382; EC 3.1.3.16]
TEC (125923607): tyrosine-protein kinase Tec [K07364; EC 2.7.10.2]
NFKB1 (125923687): nuclear factor NF-kappa-B p105 subunit isoform X1 [K02580]
PPP2R2C (125923928): protein phosphatase 2, regulatory subunit B, gamma [K04354]
AKT3 (125925091): RAC-gamma serine/threonine-protein kinase isoform X1 [K04456; EC 2.7.11.1]
PPP2R5A (125925295): serine/threonine-protein phosphatase 2A 56 kDa regulatory subunit alpha isoform [K11584]
PTPRC (125925372): receptor-type tyrosine-protein phosphatase C isoform X1 [K06478; EC 3.1.3.48]
CD247 (125925894): T-cell surface glycoprotein CD3 zeta chain isoform X1 [K06453]
PPP3R2 (125926203): calcineurin subunit B type 2 [K06268]
GRB2 (125926370): growth factor receptor-bound protein 2 [K04364]
MAP3K14 (125926656): mitogen-activated protein kinase kinase kinase 14 isoform X1 [K04466; EC 2.7.11.25]
PDPK1 (125927192): 3-phosphoinositide-dependent protein kinase 1 isoform X1 [K06276; EC 2.7.11.1]
LAT (125928004): linker for activation of T cells family member 1 [K07362]
MAPK3 (125928028): mitogen-activated protein kinase 3 isoform X1 [K04371; EC 2.7.11.24]
125928145: cell division control protein 42 homolog [K04393]
CARD11 (125928592): caspase recruitment domain-containing protein 11 [K07367]
VAV1 (125928936): guanine nucleotide exchange factor VAV [K05730]
MAP2K7 (125928966): dual specificity mitogen-activated protein kinase kinase 7 isoform X1 [K04431; EC 2.7.12.2]
PIK3R2 (125929237): phosphatidylinositol 3-kinase regulatory subunit beta isoform X1 [K02649]
RHOA (125929348): transforming protein RhoA [K04513]
RAF1 (125930728): RAF proto-oncogene serine/threonine-protein kinase isoform X1 [K04366; EC 2.7.11.1]
PPP2R5B (125931158): serine/threonine-protein phosphatase 2A 56 kDa regulatory subunit beta isoform isoform X1 [K11584]
PPP2R3B (125931441): serine/threonine-protein phosphatase 2A regulatory subunit B'' subunit beta isoform X1 [K11583]
PAK3 (125931907): serine/threonine-protein kinase PAK 3 [K05733; EC 2.7.11.1]
CD40LG (125932008): CD40 ligand [K03161]
IKBKG (125932096): inhibitor of nuclear factor kappa-B kinase subunit gamma [K07210]
PPP3CB (125932723): serine/threonine-protein phosphatase 2B catalytic subunit beta isoform isoform X1 [K04348; EC 3.1.3.16]
CHUK (125932873): inhibitor of nuclear factor kappa-B kinase subunit alpha isoform X1 [K04467; EC 2.7.11.10]
PPP2R2D (125933053): serine/threonine-protein phosphatase 2A 55 kDa regulatory subunit B delta isoform [K04354]
MAPK8 (125933328): mitogen-activated protein kinase 8 isoform X1 [K04440; EC 2.7.11.24]
LCP2 (125934425): lymphocyte cytosolic protein 2 [K07361]
ITK (125934499): tyrosine-protein kinase ITK/TSK [K07363; EC 2.7.10.2]
CSF2 (125935135): granulocyte-macrophage colony-stimulating factor [K05427]
MAPK9 (125935352): mitogen-activated protein kinase 9 isoform X1 [K04440; EC 2.7.11.24]
IL5 (125935483): interleukin-5 [K05428]
IL4 (125935484): interleukin-4 [K05430]
PPP2CA (125935491): serine/threonine-protein phosphatase 2A catalytic subunit alpha isoform isoform X1 [K04382; EC 3.1.3.16]
PPP2R2B (125935610): serine/threonine-protein phosphatase 2A 55 kDa regulatory subunit B beta isoform isoform X1 [K04354]
PIK3R1 (125935698): phosphatidylinositol 3-kinase regulatory subunit alpha isoform X1 [K02649]
PAK5 (125935986): serine/threonine-protein kinase PAK 5 [K05736; EC 2.7.11.1]
NFATC2 (125936041): nuclear factor of activated T-cells, cytoplasmic 2 isoform X1 [K17332]
PLCG1 (125936595): 1-phosphatidylinositol 4,5-bisphosphate phosphodiesterase gamma-1 isoform X1 [K01116; EC 3.1.4.11]
NCK2 (125936885): NCK adaptor protein 2 [K19862]
125936943: tyrosine-protein kinase ZAP-70 [K07360; EC 2.7.10.2]
PPP3R1 (125937053): calcineurin subunit B type 1 isoform X1 [K06268]
CD8A (125937264): T-cell surface glycoprotein CD8 alpha chain isoform X1 [K06458]
CD8B (125937266): T-cell surface glycoprotein CD8 beta chain [K06459]
HRAS (125937753): GTPase HRas isoform X1 [K02833]
PAK1 (125937841): serine/threonine-protein kinase PAK 1 [K04409; EC 2.7.11.1]
MAPK13 (125937867): mitogen-activated protein kinase 13 [K04441; EC 2.7.11.24]
MAPK14 (125937868): mitogen-activated protein kinase 14 isoform X1 [K04441; EC 2.7.11.24]
NFKBIE (125937893): NF-kappa-B inhibitor epsilon [K05872]
FYN (125937963): tyrosine-protein kinase Fyn isoform X1 [K05703; EC 2.7.10.2]
TNF (125938466): tumor necrosis factor [K03156]
MAP3K7 (125938695): mitogen-activated protein kinase kinase kinase 7 isoform X1 [K04427; EC 2.7.11.25]

## Compounds on the reference map, across all species
Calcium cation; Diacylglycerol; D-myo-Inositol 1,4,5-trisphosphate; Phosphatidylinositol-3,4,5-trisphosphate

## Related pathways
MAPK signaling pathway; Calcium signaling pathway; NF-kappa B signaling pathway; Ubiquitin mediated proteolysis; PI3K-Akt signaling pathway; Cell adhesion molecules; Regulation of actin cytoskeleton
